Peptidoglycan biosynthesis in Streptomyces murinus

Class: Cell wall biogenesis. Proteins placed by automatic annotation (unreviewed entries).

Member: D-alanine--D-alanine ligase (EC 6.3.2.4). Genes: ddl (HDA42_005416, A0A7W3NT66)
  2 D-alanine + ATP = D-alanyl-D-alanine + ADP + phosphate + H(+) [RHEA:11224]
Member: UDP-N-acetylmuramate dehydrogenase (EC 1.3.1.98). Genes: murB (HDA42_004507, A0A7W3NRD0)
  UDP-N-acetyl-alpha-D-muramate + NADP(+) = UDP-N-acetyl-3-O-(1-carboxyvinyl)-alpha-D-glucosamine + NADPH + H(+) [RHEA:12248]
Member: UDP-N-acetylmuramoyl-L-alanine--D-glutamate ligase (EC 6.3.2.9). Genes: murD (HDA42_002281, A0A7W3NM73)
  UDP-N-acetyl-alpha-D-muramoyl-L-alanine + D-glutamate + ATP = UDP-N-acetyl-alpha-D-muramoyl-L-alanyl-D-glutamate + ADP + phosphate + H(+) [RHEA:16429]
Member: UDP-N-acetylglucosamine 1-carboxyvinyltransferase (EC 2.5.1.7). Genes: murA (HDA42_003101, A0A7W3RLZ1)
  phosphoenolpyruvate + UDP-N-acetyl-alpha-D-glucosamine = UDP-N-acetyl-3-O-(1-carboxyvinyl)-alpha-D-glucosamine + phosphate [RHEA:18681]
Member: UDP-N-acetylmuramate--L-alanine ligase (EC 6.3.2.8). Genes: murC (HDA42_005925, A0A7W3NU82)
  UDP-N-acetyl-alpha-D-muramate + L-alanine + ATP = UDP-N-acetyl-alpha-D-muramoyl-L-alanine + ADP + phosphate + H(+) [RHEA:23372]
Member: UDP-N-acetylmuramoyl-L-alanyl-D-glutamate--2,6-diaminopimelate ligase (EC 6.3.2.13). Genes: murE (HDA42_002284, A0A7W3NMA8)
  UDP-N-acetyl-alpha-D-muramoyl-L-alanyl-D-glutamate + meso-2,6-diaminopimelate + ATP = UDP-N-acetyl-alpha-D-muramoyl-L-alanyl-gamma-D-glutamyl-meso-2,6-diaminopimelate + ADP + phosphate + H(+) [RHEA:23676]
Member: UDP-N-acetylmuramoyl-tripeptide--D-alanyl-D-alanine ligase (EC 6.3.2.10). Genes: murF (HDA42_002283, A0A7W3NM95)
  D-alanyl-D-alanine + UDP-N-acetyl-alpha-D-muramoyl-L-alanyl-gamma-D-glutamyl-meso-2,6-diaminopimelate + ATP = UDP-N-acetyl-alpha-D-muramoyl-L-alanyl-gamma-D-glutamyl-meso-2,6-diaminopimeloyl-D-alanyl-D-alanine + ADP + phosphate + H(+) [RHEA:28374]
Member: phospho-N-acetylmuramoyl-pentapeptide-transferase (EC 2.7.8.13). Genes: mraY (HDA42_002282, A0A7W3NM69)
  UDP-N-acetyl-alpha-D-muramoyl-L-alanyl-gamma-D-glutamyl-meso-2,6-diaminopimeloyl-D-alanyl-D-alanine + di-trans,octa-cis-undecaprenyl phosphate = di-trans,octa-cis-undecaprenyl diphospho-N-acetyl-alpha-D-muramoyl-L-alanyl-D-glutamyl-meso-2,6-diaminopimeloyl-D-alanyl-D-alanine + UMP [RHEA:28386]
Member: undecaprenyldiphospho-muramoylpentapeptide beta-N-acetylglucosaminyltransferase (EC 2.4.1.227). Genes: murG (HDA42_002279, A0A7W3RKJ4), murG (HDA42_003236, A0A7W3RM38)
  di-trans,octa-cis-undecaprenyl diphospho-N-acetyl-alpha-D-muramoyl-L-alanyl-D-glutamyl-meso-2,6-diaminopimeloyl-D-alanyl-D-alanine + UDP-N-acetyl-alpha-D-glucosamine = di-trans,octa-cis-undecaprenyl diphospho-[N-acetyl-alpha-D-glucosaminyl-(1->4)]-N-acetyl-alpha-D-muramoyl-L-alanyl-D-glutamyl-meso-2,6-diaminopimeloyl-D-alanyl-D-alanine + UDP + H(+) [RHEA:31227]
Member: lipid II isoglutaminyl synthase (glutamine-hydrolyzing) (EC 6.3.5.13); glutaminase (EC 3.5.1.2). Genes: gatD (HDA42_001404, A0A7W3NKK6)
  beta-D-GlcNAc-(1->4)-Mur2Ac(oyl-L-Ala-gamma-D-Glu-L-Lys-D-Ala-D-Ala)-di-trans,octa-cis-undecaprenyl diphosphate + L-glutamine + ATP + H2O = beta-D-GlcNAc-(1->4)-Mur2Ac(oyl-L-Ala-D-isoglutaminyl-L-Lys-D-Ala-D-Ala)-di-trans,octa-cis-undecaprenyl diphosphate + L-glutamate + ADP + phosphate + H(+) [RHEA:57928]
  L-glutamine + H2O = L-glutamate + NH4(+) [RHEA:15889]
Member: lipid II isoglutaminyl synthase (glutamine-hydrolyzing) (EC 6.3.5.13). Genes: murT (HDA42_001403, A0A7W3NKH7)
  beta-D-GlcNAc-(1->4)-Mur2Ac(oyl-L-Ala-gamma-D-Glu-L-Lys-D-Ala-D-Ala)-di-trans,octa-cis-undecaprenyl diphosphate + L-glutamine + ATP + H2O = beta-D-GlcNAc-(1->4)-Mur2Ac(oyl-L-Ala-D-isoglutaminyl-L-Lys-D-Ala-D-Ala)-di-trans,octa-cis-undecaprenyl diphosphate + L-glutamate + ADP + phosphate + H(+) [RHEA:57928]
  beta-D-GlcNAc-(1->4)-Mur2Ac(oyl-L-Ala-gamma-D-O-P-Glu-L-Lys-D-Ala-D-Ala)-di-trans,octa-cis-undecaprenyl diphosphate + NH4(+) = beta-D-GlcNAc-(1->4)-Mur2Ac(oyl-L-Ala-D-isoglutaminyl-L-Lys-D-Ala-D-Ala)-di-trans,octa-cis-undecaprenyl diphosphate + phosphate + H(+) [RHEA:57932]
  beta-D-GlcNAc-(1->4)-Mur2Ac(oyl-L-Ala-gamma-D-Glu-L-Lys-D-Ala-D-Ala)-di-trans,octa-cis-undecaprenyl diphosphate + ATP = beta-D-GlcNAc-(1->4)-Mur2Ac(oyl-L-Ala-gamma-D-O-P-Glu-L-Lys-D-Ala-D-Ala)-di-trans,octa-cis-undecaprenyl diphosphate + ADP [RHEA:59488]
Other members. Genes: HDA42_002345 (A0A7W3NMH4), HDA42_003392 (A0A7W3NPB0), HDA42_004800 (A0A7W3NS26), HDA42_005296 (A0A7W3NSY3), HDA42_005295 (A0A7W3NT13), HDA42_003359 (A0A7W3RLK5), HDA42_004720 (A0A7W3RMT6), HDA42_007348 (A0A7W3RQ73), HDA42_007152 (A0A7W3RQZ9)
